iron homeostasis pathway
Sus scrofa, Rat Genome Database Pathway Ontology annotations

Those pathways involved in the proper balance of iron levels, uptake and transport, utilization and storage as needed by cells, tissues and organs. Iron is essential for many life processes but its reactivity makes it potentially dangerous.

Identifier: PW:0000590
Parent terms: is a metal homeostasis pathway
Child terms with annotated genes: iron transport pathway (14); iron storage pathway (5); iron utilization pathway (36)
Evidence codes: ISO sequence orthology

Genes annotated directly (8):
- PCBP1 (poly(rC) binding protein 1): ISO PMID:25661197
- FBXL5 (F-box and leucine rich repeat protein 5): ISO PMID:25661197
- IREB2 (iron responsive element binding protein 2): ISO PMID:25661197
- PCBP2 (poly(rC) binding protein 2): ISO PMID:25661197
- ACO1 (aconitase 1): ISO PMID:25661197
- PCBP4 (poly(rC) binding protein 4): ISO PMID:25661197
- NCOA4 (nuclear receptor coactivator 4): ISO PMID:25661197
- PCBP3 (poly(rC) binding protein 3): ISO PMID:25661197

Further genes annotated to more specific terms (53):
HEPH, FECH, NUBPL, TSPO, SLC25A38, UROD, SLC25A37, IBA57, ALAD, HAMP, FTMT, HMBS, ALAS1, SLC39A14, CIAO2A, STEAP3, GLRX5, CP, CIAO2B, HSCB, FTH1, CYBRD1, CPOX, CIAO3, SLC25A28,
FTL, ISCA2, BOLA3, TFRC, NDOR1, LYRM4, ALAS2, PRNP, ISCU, NFU1, SLC39A8, FDXR, GFER, HSPA9, NFS1, FDX1, MMS19, LOC100513185, CIAPIN1, SLC40A1, SLC11A2, TF, PPOX, NUBP1, CIAO1,
ABCB7, NUBP2, UROS
